Predicted complex SFXN3-TMX3
Organism: Homo sapiens
Complex Portal accession: CPX-19698

Components:
TMX3 (Protein disulfide-isomerase TMX3, UniProt Q96JJ7)
SFXN3 (Sideroflexin-3, UniProt Q9BWM7)

hu.MAP: huMAP3_07839.1
Evidence: machine learning method evidence used in automatic assertion (ECO:0008004)